Fatty Acid Metabolism in Porphyromonas circumdentaria ATCC 51356
Subsystem of EMBL GEMs Porphyromonas circumdentaria ATCC 51356, a genome-scale metabolic model of Porphyromonas circumdentaria ATCC 51356. It holds 6 reactions.
The model file names no subsystems; reactions are grouped by the subsystem or pathway that their identifiers have in BiGG, VMH, KEGG or MetaCyc, so a group may be only a fragment of its pathway.

reaction | equation | compartment | EC | gene rule | PMID
Palmitoyl CoA desaturase  n C160CoA   n C161CoA | H+ + NADPH + O2 + Palmitoyl-CoA (n-C16:0CoA) -> 2 H2O + Hexadecenoyl-CoA (n-C16:1CoA) + NADP+ | cytosol | 1.14.19.1 | - | -
FAO10 | ATP + 9 CoA + 7 FAD + 8 H2O + 8 NAD+ + Octadecenoate (n-C18:1) -> 9 Acetyl-CoA + AMP + 7 FADH2 + 8 H+ + 8 NADH + Diphosphate | cytosol | - | - | -
PLIPA1E160 | H2O + Phosphatidylethanolamine (dihexadecanoyl, n-C16:0) -> 2-Acyl-sn-glycero-3-phosphoethanolamine (n-C16:0) + H+ + Hexadecanoate (n-C16:0) | cytosol | 3.1.1.32 | - | -
Fatty acid synthase  n C180 | 3 H+ + Hexadecanoate (n-C16:0) + Malonyl-CoA + 2 NADPH -> CO2 + CoA + H2O + 2 NADP+ + Octadecanoate (n-C18:0) | cytosol | 2.3.1.85 | - | -
FAS200 | 3 H+ + Malonyl-CoA + 2 NADPH + Octadecanoate (n-C18:0) -> CO2 + CoA + H2O + 2 NADP+ + Arachidic acid | cytosol | - | - | -
PLIPA1E180 | H2O + Phosphatidylethanolamine (dioctadecanoyl, n-C18:0) -> 2-Acyl-sn-glycero-3-phosphoethanolamine (n-C18:0) + H+ + Octadecanoate (n-C18:0) | cytosol | 3.1.1.32 | - | -